LPS lipid A biosynthesis in Spirosoma agri

Class: Bacterial outer membrane biogenesis. Proteins placed by automatic annotation (unreviewed entries).

Member: UDP-3-O-(3-hydroxymyristoyl)glucosamine N-acyltransferase (EC 2.3.1.191). Genes: lpxD (GK091_22400, A0A6M0IN17)
  a UDP-3-O-[(3R)-3-hydroxyacyl]-alpha-D-glucosamine + a (3R)-hydroxyacyl-[ACP] = a UDP-2-N,3-O-bis[(3R)-3-hydroxyacyl]-alpha-D-glucosamine + holo-[ACP] + H(+) [RHEA:53836]
